Organism: Hydrogenimonas thermophila. Proteins placed by automatic annotation (unreviewed entries).

Sub-pathway: phenylpyruvate from prephenate
Step 1 of 1: prephenate dehydratase (EC 4.2.1.51); chorismate mutase (EC 5.4.99.5). Genes: SAMN05216234_11815 (A0A1I5Q2F9)
  prephenate + H(+) = 3-phenylpyruvate + CO2 + H2O [RHEA:21648]
  chorismate = prephenate [RHEA:13897]

Pathway: L-phenylalanine biosynthesis (amino-acid biosynthesis) in Hydrogenimonas thermophila.
